Heme O biosynthesis in Crystallibacter crystallopoietes

Class: Porphyrin-containing compound metabolism. Proteins placed by automatic annotation (unreviewed entries).

Sub-pathway: heme O from protoheme
Step 1 of 1: heme o synthase (EC 2.5.1.141). Genes: ctaB (SAMN04489742_4224, A0A1H1GPQ5)
  heme b + (2E,6E)-farnesyl diphosphate + H2O = Fe(II)-heme o + diphosphate [RHEA:28070]
